polyisoprenoid biosynthesis

Organism: Theobroma cacao
Source: CocoaCyc enzyme list, placed on PMN pathways by enzyme name (computationally predicted pathway/genome database)

Reactions in order:
1. geranyl diphosphate + 3-methylbut-3-en-1-yl diphosphate => (2E,6E)-farnesyl diphosphate + diphosphate (EC 2.5.1.10; FPPSYN-RXN)
   enzyme: farnesyl diphosphate synthase, encoded by Thecc.07G008100, Thecc.06G242200, Thecc.01G041700
2. (2E,6E)-farnesyl diphosphate + 3-methylbut-3-en-1-yl diphosphate => 2-cis,6-trans,10-trans-geranylgeranyl diphosphate + diphosphate (EC 2.5.1; RXN0-5180)
   no enzyme is linked to this step in the database
3. a di-trans, poly-cis-polyisoprenyl diphosphate + 3-methylbut-3-en-1-yl diphosphate => diphosphate + a di-trans, poly-cis-polyisoprenyl diphosphate (EC 2.5.1; UPPSYN-RXN)
   no enzyme is linked to this step in the database
   follows step 1
4. an all-trans-polyisoprenyl diphosphate + 3-methylbut-3-en-1-yl diphosphate => an all-trans-polyisoprenyl diphosphate + diphosphate (EC 2.5.1; OPPSYN-RXN)
   no enzyme is linked to this step in the database
   follows step 1

Genes (3): Thecc.07G008100, Thecc.06G242200, Thecc.01G041700

Identifier: PWYQT-4449
Pathway class: Cofactor, Carrier, and Vitamin Biosynthesis
Linked pathways: geranyl diphosphate -> geranyl diphosphate biosynthesis; all-trans-nonaprenyl diphosphate -> plastoquinol-9 biosynthesis I

Summary (from the reference record of this pathway):
General Information: Polyisoprenoid alcohols, such as polyisoprenols, are ubiquitous (even though they can be minor components) in membranes of most living organisms from bacteria, plants and mammals. They are hydrophobic linear polymers, consisting of up to twenty isoprene residues or a hundred carbon atoms (or many more in plants especially), linked head-to-tail, with a hydroxy group at one end (α-residue) and a hydrogen atom at the other (ω-end). In, polyprenols the α-residue has a double bond, which distinguishes them from the a dolichols (or dihydropolyprenols) where the double bond in the α-residue is hydroxylated. Polyisoprenoid alcohols are further differentiated by the geometrical configuration of the double bonds into three subgroups: (i) ω-di-trans-poly-cis-α, ω-tri-trans-poly-cis-α (rubber) (both subgroups are represented by the a cis,trans-polyisoprenyl diphosphate branch of this pathway), and ω-all-trans-α (an all-trans-polyisoprenyl diphosphate branch). For many years, it was assumed that polyprenols were only present in bacteria and plants, especially photosynthetic tissues, whereas dolichols were found in mammals or yeasts, but it is now known that dolichols can also occur at low levels in bacteria and plants and polyprenols in animal cells. Within a given species, components of one chain-length may predominate, but other homologues are usually present. The chain length of the main polyisoprenoid alcohols varies from 11 isoprene units in eubacteria, to 16 or 17 in Drosophila, 15 and 16 in yeasts, 19 in hamsters and 20 in pigs and humans. In plants, the range is from 8 to 22 units, but some species of plant have an additional class of polyprenols with up to 5000 units (rubbers [PMID 10803889]). In tissues, polyisoprenoid alcohols can be present in the free form, esterified with acetate or fatty acids, phosphorylated or monoglycosylated phosphorylated (various forms), depending on species and tissue. In Arabidopsis and many other higher plants, one of the most common trans-polyisoprenol is all-trans-nonaprenyl diphosphate, which contains nine isoprene units and is essential in the biosynthesis of plant quinones, such as ubiquinone-9 (UQ-9) and plastoquinone-9 (PQ-9) [PMID 12437513]. Plastoquinone and ubiquinone are known to be major prenylquinones in plants. Plastoquinone is essential for photosynthetic electron transfer in the chloroplast and ubiquinone is essential for respiratory electron transfer in the mitochondrion. Both quinones have the isoprenylated tail in the quinone structure moiety and the length of the prenyl side chain differs between species. Most plants possess nine or 10 units of the isoprenoid side chain of plastoquinone and ubiquinone: Arabidopsis contains PQ-9 and UQ-9. Two polyprenyl diphosphate synthases catalyzing this reaction have been identified in Arabidopsis (SPS1 and SPS2). SPS1 was shown to catalyze the formation of a range of polyprenyl diphosphate products when incubated in the presence of isopentenyl diphosphate and (2E,6E)-farnesyl diphosphate or geranylgeranyl diphosphate [PMID 15653808].
